# Multi-process regulation > phosphatidylinositol and inositol phosphate system > degradation > SAC phosphoinositide phosphatase activities > SAC-group-III phosphoinositide phosphatase

Organism: Trochodendron aralioides
Source: MapMan bin assignment (PLAZA 5.0)

Genes assigned to this bin (1):
- TAR623G0001

Identifier: 27.5.2.7.3
Parent bin: Multi-process regulation > phosphatidylinositol and inositol phosphate system > degradation > SAC phosphoinositide phosphatase activities
